One subsystem of EMBL GEMs Desulfotomaculum geothermicum DSM 3669, a genome-scale metabolic model of Desulfotomaculum geothermicum DSM 3669: 3 reactions and 3 genes.
The model file names no subsystems; reactions are grouped by the subsystem or pathway that their identifiers have in BiGG, VMH, KEGG or MetaCyc, so a group may be only a fragment of its pathway.

1. Dihydroneopterin aldolase
   Dihydroneopterin => Glycolaldehyde + 2 Amino 4 hydroxy 6 hydroxymethyl 7 8 dihydropteridine  (cytosol)
   Genes: WP_092484186.1 or WP_092484188.1

2. Dihydropteroate synthase
   4-Aminobenzoate + 2 Amino 4 hydroxy 6 hydroxymethyl 7 8 dihydropteridine => Dihydropteroate + H2O  (cytosol)
   Genes: WP_092484376.1

3. PABB, EC 2.6.1.85
   Chorismate + Ammonium => 4-amino-4-deoxychorismate + H2O  (cytosol)

Subsystem: Folate biosynthesis